Organism: Crenobacter luteus. Proteins placed by automatic annotation (unreviewed entries).

Sub-pathway: phosphatidylglycerol from CDP-diacylglycerol
Step 2 of 2: phosphatidylglycerophosphatase (EC 3.1.3.27). Genes: AVW16_04590 (A0A161RCP4)
  a 1,2-diacyl-sn-glycero-3-phospho-(1'-sn-glycero-3'-phosphate) + H2O = a 1,2-diacyl-sn-glycero-3-phospho-(1'-sn-glycerol) + phosphate [RHEA:33751]

Pathway: phosphatidylglycerol biosynthesis (phospholipid metabolism) in Crenobacter luteus.
